Organism: Methanobrevibacter curvatus. Proteins placed by automatic annotation (unreviewed entries).

Member: dTDP-4-dehydrorhamnose 3,5-epimerase (EC 5.1.3.13). Genes: rmlC (MBCUR_15680, A0A165ZR08), rfbC (MBCUR_06650, A0A166BUW2)
  dTDP-4-dehydro-6-deoxy-alpha-D-glucose = dTDP-4-dehydro-beta-L-rhamnose [RHEA:16969]

Pathway: dTDP-L-rhamnose biosynthesis (carbohydrate biosynthesis) in Methanobrevibacter curvatus.
